L-leucine degradation in Acinonyx jubatus

Class: Amino-acid degradation. Proteins placed by automatic annotation (unreviewed entries).

Sub-pathway: (S)-3-hydroxy-3-methylglutaryl-CoA from 3-isovaleryl-CoA
Step 1 of 3: isovaleryl-CoA dehydrogenase (EC 1.3.8.4); short-chain acyl-CoA dehydrogenase (EC 1.3.8.1). Genes: IVD (A0A6J1ZYS9)
  3-methylbutanoyl-CoA + oxidized [electron-transfer flavoprotein] + H(+) = 3-methylbut-2-enoyl-CoA + reduced [electron-transfer flavoprotein] [RHEA:12276]
  pentanoyl-CoA + oxidized [electron-transfer flavoprotein] + H(+) = (2E)-pentenoyl-CoA + reduced [electron-transfer flavoprotein] [RHEA:43456]
  hexanoyl-CoA + oxidized [electron-transfer flavoprotein] + H(+) = (2E)-hexenoyl-CoA + reduced [electron-transfer flavoprotein] [RHEA:43464]
  butanoyl-CoA + oxidized [electron-transfer flavoprotein] + H(+) = (2E)-butenoyl-CoA + reduced [electron-transfer flavoprotein] [RHEA:24004]
Step 2 of 3: methylcrotonoyl-CoA carboxylase (EC 6.4.1.4). Genes: MCCC2 (A0A6I9ZS83)
  3-methylbut-2-enoyl-CoA + hydrogencarbonate + ATP = 3-methyl-(2E)-glutaconyl-CoA + ADP + phosphate + H(+) [RHEA:13589]
